Organism: Sediminicoccus rosea KRV36, genome GCF_023243115.1 (Alphaproteobacteria); 5 of 5 orthologous groups of one pathway present.

- GcvP1, Glycine cleavage system protein P (pyridoxal-binding), N-terminal domain (COG0403; EC 1.4.4.2): LHU95_RS19325 (WP_248708584.1, 965 aa)
  N(6)-[(R)-lipoyl]-L-lysyl-[glycine-cleavage complex H protein] + glycine + H(+) = N(6)-[(R)-S(8)-aminomethyldihydrolipoyl]-L-lysyl-[glycine-cleavage complex H protein] + CO2
- GcvP2, Glycine cleavage system protein P (pyridoxal-binding), C-terminal domain (COG1003; EC 1.4.4.2): LHU95_RS19325 (WP_248708584.1, 965 aa)
  N(6)-[(R)-lipoyl]-L-lysyl-[glycine-cleavage complex H protein] + glycine + H(+) = N(6)-[(R)-S(8)-aminomethyldihydrolipoyl]-L-lysyl-[glycine-cleavage complex H protein] + CO2
- GcvT, Glycine cleavage system protein T (aminomethyltransferase) (COG0404; EC 2.1.2.10): LHU95_RS19315 (WP_248708582.1, 361 aa), LHU95_RS19540 (WP_248708623.1, 965 aa)
  N(6)-[(R)-S(8)-aminomethyldihydrolipoyl]-L-lysyl-[protein] + (6S)-5,6,7,8-tetrahydrofolate = N(6)-[(R)-dihydrolipoyl]-L-lysyl-[protein] + (6R)-5,10-methylene-5,6,7,8-tetrahydrofolate + NH4(+)
- GcvH, Glycine cleavage system protein H (lipoate-binding) (COG0509): LHU95_RS19320 (WP_248708583.1, 124 aa)
- Lpd, Dihydrolipoyl dehydrogenase (COG1249; EC 1.8.1.4): LHU95_RS03640 (WP_248710022.1, 458 aa), LHU95_RS04315 (WP_248710152.1, 463 aa), LHU95_RS09050 (WP_248711037.1, 464 aa), LHU95_RS15770 (WP_248707916.1, 485 aa)
  N(6)-[(R)-dihydrolipoyl]-L-lysyl-[protein] + NAD(+) = N(6)-[(R)-lipoyl]-L-lysyl-[protein] + NADH + H(+)

Pathway or system: Glycine cleavage.
